Organism: Strongylocentrotus purpuratus. Proteins placed by automatic annotation (unreviewed entries).

Sub-pathway: (S)-allantoin from urate
Step 1 of 3: factor independent urate hydroxylase (EC 1.7.3.3). Genes: LOC588974 (A0A7M7LLL2)
  urate + O2 + H2O = 5-hydroxyisourate + H2O2 [RHEA:21368]
Step 3 of 3: 2-oxo-4-hydroxy-4-carboxy-5-ureidoimidazoline decarboxylase (EC 4.1.1.97). Genes: LOC752107 (A0A7M7G3F9)
  5-hydroxy-2-oxo-4-ureido-2,5-dihydro-1H-imidazole-5-carboxylate + H(+) = (S)-allantoin + CO2 [RHEA:26301]

Pathway: urate degradation (purine metabolism) in Strongylocentrotus purpuratus.
